L-histidine degradation into L-glutamate in Bradyrhizobium ivorense

Class: Amino-acid degradation. Proteins placed by automatic annotation (unreviewed entries).

Sub-pathway: N-formimidoyl-L-glutamate from L-histidine
Step 1 of 3: histidine ammonia-lyase (EC 4.3.1.3). Genes: hutH (CI1B_02110, A0A508SR61)
  L-histidine = trans-urocanate + NH4(+) [RHEA:21232]
Step 2 of 3: urocanate hydratase (EC 4.2.1.49). Genes: hutU (CI1B_02120, A0A508SSY0)
  4-imidazolone-5-propanoate = trans-urocanate + H2O [RHEA:13101]
Step 3 of 3: imidazolonepropionase (EC 3.5.2.7). Genes: hutI_1 (CI1B_02100, A0A508SU05)
  4-imidazolone-5-propanoate + H2O = N-formimidoyl-L-glutamate [RHEA:23660]
